# Glycolysis / Gluconeogenesis - Brucella sp. 2002734562
KEGG pathway bru00010
Organism: Brucella sp. 2002734562 (Prokaryotes > Bacteria > Alphaproteobacteria > Brucella)
Genes are placed on KEGG's reference pathway by orthology. The organism may not use every step.
Class: Metabolism > Carbohydrate metabolism

Gluconeogenesis, oxaloacetate => fructose-6P (module M00003, complete in this genome)
1) Oxaloacetate => Phosphoenolpyruvate. ATP + Oxaloacetate <=> ADP + Phosphoenolpyruvate + CO2 (R00341, EC 4.1.1.49). Catalysed by phosphoenolpyruvate carboxykinase (ATP): BFS01_09960.
2) Phosphoenolpyruvate <=> 2-Phospho-D-glycerate. 2-Phospho-D-glycerate <=> Phosphoenolpyruvate + H2O (R00658, EC 4.2.1.11). Catalysed by enolase 1/2/3: BFS01_05505.
3) 2-Phospho-D-glycerate <=> 3-Phospho-D-glycerate (R01518, EC 5.4.2.11). Catalysed by 2,3-bisphosphoglycerate-dependent phosphoglycerate mutase: BFS01_15135.
4) 3-Phospho-D-glycerate <=> 3-Phospho-D-glyceroyl phosphate. ATP + 3-Phospho-D-glycerate <=> ADP + 3-Phospho-D-glyceroyl phosphate (R01512, EC 2.7.2.3). Catalysed by phosphoglycerate kinase: BFS01_08300.
5) 3-Phospho-D-glyceroyl phosphate <=> D-Glyceraldehyde 3-phosphate. D-Glyceraldehyde 3-phosphate + Orthophosphate + NAD+ <=> 3-Phospho-D-glyceroyl phosphate + NADH + H+ (R01061, EC 1.2.1.12). Catalysed by glyceraldehyde 3-phosphate dehydrogenase (phosphorylating): BFS01_08295.
6) D-Glyceraldehyde 3-phosphate <=> Glycerone phosphate (R01015, EC 5.3.1.1). Catalysed by triosephosphate isomerase (TIM): BFS01_05530.
7) Glycerone phosphate + D-Glyceraldehyde 3-phosphate <=> D-Fructose 1,6-bisphosphate. D-Fructose 1,6-bisphosphate <=> Glycerone phosphate + D-Glyceraldehyde 3-phosphate (R01068, EC 4.1.2.13). Catalysed by fructose-bisphosphate aldolase, class II: BFS01_12140.
8) D-Fructose 1,6-bisphosphate => D-Fructose 6-phosphate. D-Fructose 1,6-bisphosphate + H2O <=> D-Fructose 6-phosphate + Orthophosphate (R00762, EC 3.1.3.11). Catalysed by fructose-1,6-bisphosphatase I: BFS01_12135; fructose-1,6-bisphosphatase II / sedoheptulose-1,7-bisphosphatase: BFS01_06150.

Pyruvate oxidation, pyruvate => acetyl-CoA (module M00307, complete in this genome)
1) Pyruvate + Thiamin diphosphate => 2-(alpha-Hydroxyethyl)thiamine diphosphate. Pyruvate + Thiamin diphosphate <=> 2-(alpha-Hydroxyethyl)thiamine diphosphate + CO2 (R00014, EC 1.2.4.1). Catalysed by pyruvate dehydrogenase E1 component subunit alpha: BFS01_05490; pyruvate dehydrogenase E1 component subunit beta: BFS01_05485.
2) 2-(alpha-Hydroxyethyl)thiamine diphosphate + Enzyme N6-(lipoyl)lysine <=> [Dihydrolipoyllysine-residue acetyltransferase] S-acetyldihydrolipoyllysine + Thiamin diphosphate (R03270, EC 1.2.4.1). Catalysed by pyruvate dehydrogenase E1 component subunit alpha: BFS01_05490; pyruvate dehydrogenase E1 component subunit beta: BFS01_05485.
3) [Dihydrolipoyllysine-residue acetyltransferase] S-acetyldihydrolipoyllysine <=> Acetyl-CoA + Enzyme N6-(dihydrolipoyl)lysine. Acetyl-CoA + Enzyme N6-(dihydrolipoyl)lysine <=> CoA + [Dihydrolipoyllysine-residue acetyltransferase] S-acetyldihydrolipoyllysine (R02569, EC 2.3.1.12). Catalysed by pyruvate dehydrogenase E2 component (dihydrolipoyllysine-residue acetyltransferase): BFS01_05480, BFS01_10570.
  Alternative to steps 1-3: Pyruvate => Acetyl-CoA. Pyruvate + CoA + NAD+ <=> Acetyl-CoA + CO2 + NADH + H+ (R00209, EC 1.2.1.104). Catalysed by pyruvate dehydrogenase E1 component subunit alpha: BFS01_05490; pyruvate dehydrogenase E1 component subunit beta: BFS01_05485; dihydrolipoyl dehydrogenase: BFS01_05475, BFS01_09150, BFS01_13760; pyruvate dehydrogenase E2 component (dihydrolipoyllysine-residue acetyltransferase): BFS01_05480, BFS01_10570.
4) Enzyme N6-(dihydrolipoyl)lysine <=> Enzyme N6-(lipoyl)lysine. Enzyme N6-(dihydrolipoyl)lysine + NAD+ <=> Enzyme N6-(lipoyl)lysine + NADH + H+ (R07618, EC 1.8.1.4). Catalysed by dihydrolipoyl dehydrogenase: BFS01_05475, BFS01_09150, BFS01_13760.

Glycolysis (Embden-Meyerhof pathway), glucose => pyruvate (module M00001, partly present)
1) alpha-D-Glucose => alpha-D-Glucose 6-phosphate. ATP + alpha-D-Glucose <=> ADP + alpha-D-Glucose 6-phosphate (R01786, EC 2.7.1.2). Catalysed by glucokinase: BFS01_15120.
2) alpha-D-Glucose 6-phosphate <=> D-Fructose 6-phosphate (R13199, EC 5.3.1.9). Catalysed by glucose-6-phosphate isomerase: BFS01_01510.
3) D-Fructose 6-phosphate => D-Fructose 1,6-bisphosphate. Reaction R00756 or R05805. No gene is listed for this step.
4) D-Fructose 1,6-bisphosphate <=> Glycerone phosphate + D-Glyceraldehyde 3-phosphate. Reaction R01068 (BFS01_12140), as in step 7 of module M00003.
5) Glycerone phosphate <=> D-Glyceraldehyde 3-phosphate. Reaction R01015 (BFS01_05530), as in step 6 of module M00003.
6) D-Glyceraldehyde 3-phosphate <=> 3-Phospho-D-glyceroyl phosphate. Reaction R01061 (BFS01_08295), as in step 5 of module M00003.
7) 3-Phospho-D-glyceroyl phosphate <=> 3-Phospho-D-glycerate. Reaction R01512 (BFS01_08300), as in step 4 of module M00003.
8) 3-Phospho-D-glycerate <=> 2-Phospho-D-glycerate. Reaction R01518 (BFS01_15135), as in step 3 of module M00003.
9) 2-Phospho-D-glycerate <=> Phosphoenolpyruvate. Reaction R00658 (BFS01_05505), as in step 2 of module M00003.
10) Phosphoenolpyruvate => Pyruvate. ATP + Pyruvate <=> ADP + Phosphoenolpyruvate (R00200, EC 2.7.1.40). Catalysed by pyruvate kinase: BFS01_08385.

Further reactions
  alpha-D-Glucose <=> beta-D-Glucose (R01602, EC 5.1.3.3). Catalysed by aldose 1-epimerase: BFS01_04160.
  beta-D-Glucose => beta-D-Glucose 6-phosphate. ATP + beta-D-Glucose <=> ADP + beta-D-Glucose 6-phosphate (R01600, EC 2.7.1.2). Catalysed by glucokinase: BFS01_15120.
  alpha-D-Glucose 6-phosphate <=> beta-D-Glucose 6-phosphate (R02739, EC 5.3.1.9). Catalysed by glucose-6-phosphate isomerase: BFS01_01510.
  alpha-D-Glucose 6-phosphate <=> beta-D-Fructose 6-phosphate (R02740, EC 5.3.1.9). Catalysed by glucose-6-phosphate isomerase: BFS01_01510.
  Pyruvate <=> Phosphoenolpyruvate. ATP + Pyruvate + Orthophosphate <=> AMP + Phosphoenolpyruvate + Diphosphate (R00206, EC 2.7.9.1). Catalysed by pyruvate, orthophosphate dikinase: BFS01_02480.
  Acetate => Acetyl-CoA. ATP + Acetate + CoA <=> AMP + Diphosphate + Acetyl-CoA (R00235, EC 6.2.1.1). Catalysed by acetyl-CoA synthetase: BFS01_08640, BFS01_14110.
  Acetaldehyde <=> Acetate. Acetaldehyde + NAD+ + H2O <=> Acetate + NADH + H+ (R00710, EC 1.2.1.3). Catalysed by aldehyde dehydrogenase (NAD+): BFS01_13075, BFS01_14965.
  Ethanol <=> Acetaldehyde. Ethanol + NAD+ <=> Acetaldehyde + NADH + H+ (R00754, EC 1.1.1.1). Catalysed by S-(hydroxymethyl)glutathione dehydrogenase / alcohol dehydrogenase: BFS01_00600; alcohol dehydrogenase, propanol-preferring: BFS01_00940.
  D-Glucose 1-phosphate <=> alpha-D-Glucose 6-phosphate (R00959, EC 5.4.2.2). Catalysed by phosphoglucomutase: BFS01_00260.

Modules complete in this genome
  Glycolysis, core module involving three-carbon compounds (M00002)
  Gluconeogenesis, oxaloacetate => fructose-6P (M00003)
  Pyruvate oxidation, pyruvate => acetyl-CoA (M00307)
